Organism: Rattus norvegicus

Ligands in cell-cell communication lists:
- Clec11a (C-type lectin domain family 11 member A): listed by ConnectomeDB2025; inferred from the human pair; PMID 30632962
- Col13a1: listed by ConnectomeDB2025; inferred from the human pair; PMID 33306155
- Col1a1 (Collagen alpha-1(I) chain): listed by ConnectomeDB2025; inferred from the human pair; PMID 10464311
- Col1a2 (Collagen alpha-2(I) chain): listed by ConnectomeDB2025; inferred from the human pair; PMID 10464311, 30632962

Receptor: Itga11